GDP-alpha-D-mannose biosynthesis in Pseudomonas agarici

Class: Nucleotide-sugar biosynthesis. Proteins placed by automatic annotation (unreviewed entries).

Sub-pathway: GDP-alpha-D-mannose from alpha-D-mannose 1-phosphate (GTP route)
Step 1 of 1: mannose-1-phosphate guanylyltransferase (EC 2.7.7.13); mannose-6-phosphate isomerase (EC 5.3.1.8). Genes: AWM79_03545 (A0A0X1SX45), cpsB (AWM79_20530, A0A0X1T6X6)
  alpha-D-mannose 1-phosphate + GTP + H(+) = GDP-alpha-D-mannose + diphosphate [RHEA:15229]
  D-mannose 6-phosphate = D-fructose 6-phosphate [RHEA:12356]
